One subsystem of Path2Models BMID000000141282, a genome-scale metabolic model of Neosartorya fischeri (strain ATCC 1020 / DSM 3700 / FGSC A1164 / NRRL 181): 7 reactions and 8 genes.
The model assigns no subsystems; reactions are grouped by the KEGG pathway of their KEGG reaction, so a group may be only a fragment of its pathway. Arrows are two-way because the pipeline did not curate directions.

1. Glutathione: 15-HPETE oxidoreductase, EC 1.11.1.9
   15(S)-HPETE(1-) + 2 glutathione ⇌ glutathione disulfide(2-) + H2O + 15(S)-HETE(1-)  (intracellular)
   Genes: NFIA_065020

2. Glutathione: 5-HPETE oxidoreductase, EC 1.11.1.9
   2 glutathione + 5(S)-HPTE ⇌ glutathione disulfide(2-) + H2O + 5-hydroxy-6E,8Z,11Z,14Z-icosatetraenoate  (intracellular)
   Genes: NFIA_065020

3. reduced acceptor:prostaglandin G2 oxidoreductase, EC 1.14.99.1
   H2O + prostaglandin H2(1-) + an oxidized electron acceptor ⇌ AH2 + PGG2  (intracellular)
   Genes: NFIA_045480 or NFIA_065200

4. Arachidonate:oxygen oxidoreductase, EC 1.14.99.1, 5.3.99.2
   arachidonate + 2 dioxygen ⇌ PGG2  (intracellular)
   Genes: NFIA_045480 or NFIA_065200

5. Phosphatidylcholine 2-acylhydrolase, EC 3.1.1.4
   arachidonate + 1-acylglycerophosphocholine ⇌ a 1,2-diacyl-sn-glycero-3-phosphocholine + H2O  (intracellular)
   Genes: NFIA_087160 or NFIA_107730

6. (7E,9E,11Z,14Z)-(5S,6S)-5,6-Epoxyicosa-7,9,11,14-tetraenoate hydrolase, EC 3.3.2.6
   H2O + leukotriene A4(1-) ⇌ leukotriene B4(1-)  (intracellular)
   Genes: NFIA_083260

7. (5-Glutamyl)-peptide:amino-acid 5-glutamyltransferase, EC 2.3.2.2
   H(+) + an L-amino acid + leukotriene C4 ⇌ 5-L-glutamyl amino acid + leukotriene D4  (intracellular)
   Genes: NFIA_025700 or NFIA_102780

Genes: NFIA_065020, NFIA_045480, NFIA_065200, NFIA_087160, NFIA_107730, NFIA_083260, NFIA_025700, NFIA_102780

Subsystem: Arachidonic acid metabolism